Phytic acid biosynthesis

Organism: Solanum lycopersicum
Source: Plant Reactome R-SLY-9640027; GO: myo-inositol hexakisphosphate biosynthetic process (GO:0010264)

Inferred computationally, by protein orthology, from the curated rice pathway; names of forms and residue numbers follow that pathway's proteins.

Parent pathway: Secondary metabolism
Contains the pathways:
- Phytic acid biosynthesis (lipid-independent)

Genes (sub-pathways included) (9): IMP1, IMP2, IMP3, LOC101258977, LOC101259061, LOC101262094, LOC101262540, LOC101262819, LOC101265624